# Amino acid metabolism > glutamate group amino acid biosynthesis > glutamate-derived amino acids > proline > alternative pathway > ornithine aminotransferase

Organism: Chenopodium quinoa
Source: MapMan bin assignment (MapMan store resource 546)

Genes assigned to this bin (2):
- aur62002697-ra
- aur62030155-ra

Identifier: 4.1.1.4.2.2
Parent bin: Amino acid metabolism > glutamate group amino acid biosynthesis > glutamate-derived amino acids > proline > alternative pathway
